A KEGG organism pathway
Organism: Synechocystis sp. PCC 6803 (Prokaryotes > Bacteria > Cyanobacteriota > Synechocystis)
Derived from the reference map by orthology, which does not show that the pathway is active here.

Reaction sequence 1:
1. Phytyl diphosphate + Homogentisate => 2-Methyl-6-phytylquinol. Phytyl diphosphate + Homogentisate <=> 2-Methyl-6-phytylquinol + Diphosphate + CO2 (R07500, EC 2.5.1.115). Catalysed by homogentisate phytyltransferase / homogentisate geranylgeranyltransferase: MYO_112080.
2. 2-Methyl-6-phytylquinol => 2,3-Dimethyl-5-phytylquinol. 2-Methyl-6-phytylquinol + S-Adenosyl-L-methionine <=> 2,3-Dimethyl-5-phytylquinol + S-Adenosyl-L-homocysteine (R07501, EC 2.1.1.295). Catalysed by MPBQ/MSBQ methyltransferase: MYO_119320.
3. 2,3-Dimethyl-5-phytylquinol <=> gamma-Tocopherol (R07502, EC 5.5.1.24). Catalysed by tocopherol cyclase: MYO_112090.
4. gamma-Tocopherol => alpha-Tocopherol. S-Adenosyl-L-methionine + gamma-Tocopherol <=> S-Adenosyl-L-homocysteine + alpha-Tocopherol (R07236, EC 2.1.1.95). Catalysed by tocopherol O-methyltransferase: erg6 (MYO_126250).
5. From the product of step 1: 2-Methyl-6-phytylquinol <=> delta-Tocopherol (R07503, EC 5.5.1.24). Catalysed by tocopherol cyclase: MYO_112090.
6. delta-Tocopherol => beta-Tocopherol. delta-Tocopherol + S-Adenosyl-L-methionine <=> beta-Tocopherol + S-Adenosyl-L-homocysteine (R07504, EC 2.1.1.95). Catalysed by tocopherol O-methyltransferase: erg6.
7. From the substrate of step 1: Geranylgeranyl diphosphate + Homogentisate => 6-Geranylgeranyl-2-methylbenzene-1,4-diol. Geranylgeranyl diphosphate + Homogentisate <=> Diphosphate + 6-Geranylgeranyl-2-methylbenzene-1,4-diol + CO2 (R10708, EC 2.5.1.116). Catalysed by homogentisate phytyltransferase / homogentisate geranylgeranyltransferase: MYO_112080.
8. 6-Geranylgeranyl-2-methylbenzene-1,4-diol => 6-Geranylgeranyl-2,3-dimethylbenzene-1,4-diol. S-Adenosyl-L-methionine + 6-Geranylgeranyl-2-methylbenzene-1,4-diol <=> S-Adenosyl-L-homocysteine + 6-Geranylgeranyl-2,3-dimethylbenzene-1,4-diol (R10710, EC 2.1.1.295). Catalysed by MPBQ/MSBQ methyltransferase: MYO_119320.
9. 6-Geranylgeranyl-2,3-dimethylbenzene-1,4-diol => gamma-Tocotrienol. gamma-Tocotrienol <=> 6-Geranylgeranyl-2,3-dimethylbenzene-1,4-diol (R10624, EC 5.5.1.24). Catalysed by tocopherol cyclase: MYO_112090.
10. gamma-Tocotrienol => alpha-Tocotrienol. S-Adenosyl-L-methionine + gamma-Tocotrienol <=> S-Adenosyl-L-homocysteine + alpha-Tocotrienol (R10491, EC 2.1.1.95). Catalysed by tocopherol O-methyltransferase: erg6.
11. From the product of step 7: 6-Geranylgeranyl-2-methylbenzene-1,4-diol => delta-Tocotrienol. delta-Tocotrienol <=> 6-Geranylgeranyl-2-methylbenzene-1,4-diol (R10623, EC 5.5.1.24). Catalysed by tocopherol cyclase: MYO_112090.
12. delta-Tocotrienol => beta-Tocotrienol. S-Adenosyl-L-methionine + delta-Tocotrienol <=> S-Adenosyl-L-homocysteine + beta-Tocotrienol (R10492, EC 2.1.1.95). Catalysed by tocopherol O-methyltransferase: erg6.

Reaction sequence 2 (genes listed for only part of it):
1. Chorismate <=> Isochorismate (R01717, EC 5.4.4.2). Catalysed by menaquinone-specific isochorismate synthase: entC (MYO_115680).
2. Isochorismate => 2-Succinyl-5-enolpyruvyl-6-hydroxy-3-cyclohexene-1-carboxylate. Isochorismate + 2-Oxoglutarate <=> 2-Succinyl-5-enolpyruvyl-6-hydroxy-3-cyclohexene-1-carboxylate + CO2 (R08165, EC 2.2.1.9). Catalysed by 2-succinyl-5-enolpyruvyl-6-hydroxy-3-cyclohexene-1-carboxylate synthase: menD (MYO_124280).
3. 2-Succinyl-5-enolpyruvyl-6-hydroxy-3-cyclohexene-1-carboxylate => (1R,6R)-6-Hydroxy-2-succinylcyclohexa-2,4-diene-1-carboxylate. Reaction R08166. No gene is listed for this step.
4. (1R,6R)-6-Hydroxy-2-succinylcyclohexa-2,4-diene-1-carboxylate => 2-Succinylbenzoate. 2-Succinylbenzoate + H2O <=> (1R,6R)-6-Hydroxy-2-succinylcyclohexa-2,4-diene-1-carboxylate (R04031, EC 4.2.1.113). Catalysed by o-succinylbenzoate synthase: MYO_123090.
5. 2-Succinylbenzoate => 2-Succinylbenzoyl-CoA. ATP + 2-Succinylbenzoate + CoA <=> AMP + Diphosphate + 2-Succinylbenzoyl-CoA (R04030, EC 6.2.1.26). Catalysed by o-succinylbenzoate---CoA ligase: menE (MYO_123830).
6. 2-Succinylbenzoyl-CoA <=> 1,4-Dihydroxy-2-naphthoyl-CoA. 2-Succinylbenzoyl-CoA <=> 1,4-Dihydroxy-2-naphthoyl-CoA + H2O (R07263, EC 4.1.3.36). Catalysed by naphthoate synthase: menB (MYO_19680).
7. 1,4-Dihydroxy-2-naphthoyl-CoA => 1,4-Dihydroxy-2-naphthoate. 1,4-Dihydroxy-2-naphthoyl-CoA + H2O <=> 1,4-Dihydroxy-2-naphthoate + CoA (R07262, EC 3.1.2.28). Catalysed by 1,4-dihydroxy-2-naphthoyl-CoA hydrolase: MYO_124900.
8. 1,4-Dihydroxy-2-naphthoate => 2-Carboxy-1,4-naphthoquinone. Reaction R12254. No gene is listed for this step.
9. 2-Carboxy-1,4-naphthoquinone + Phytyl diphosphate => 2-Phytyl-1,4-naphthoquinone. Phytyl diphosphate + 2-Carboxy-1,4-naphthoquinone <=> 2-Phytyl-1,4-naphthoquinone + Diphosphate + CO2 (R12255, EC 2.5.1.130). Catalysed by 2-carboxy-1,4-naphthoquinone phytyltransferase: menA (MYO_114670).
10. 2-Phytyl-1,4-naphthoquinone => Demethylphylloquinol. 2-Phytyl-1,4-naphthoquinone + NADPH + H+ <=> Demethylphylloquinol + NADP+ (R11061, EC 1.6.5.12). Catalysed by demethylphylloquinone reductase: ndh (MYO_112180).
11. Demethylphylloquinol => Phylloquinol. Demethylphylloquinol + S-Adenosyl-L-methionine <=> Phylloquinol + S-Adenosyl-L-homocysteine (R04994, EC 2.1.1.329). Catalysed by demethylphylloquinol methyltransferase: gerCb (MYO_12590).

Further reactions:
- 4-Hydroxybenzoate + all-trans-Polyprenyl diphosphate => 4-Hydroxy-3-polyprenylbenzoate. all-trans-Polyprenyl diphosphate + 4-Hydroxybenzoate <=> 4-Hydroxy-3-polyprenylbenzoate + Diphosphate (R05000, EC 2.5.1.39). Catalysed by 4-hydroxybenzoate polyprenyltransferase: ubiA (MYO_129150).
- Chorismate <=> 4-Hydroxybenzoate. 4-Hydroxybenzoate + Pyruvate <=> Chorismate (R01302, EC 4.1.3.40). Catalysed by chorismate lyase: ycf21 (MYO_17820).
- 4-Hydroxy-3-polyprenylbenzoate => 2-Polyprenylphenol. 2-Polyprenylphenol + CO2 <=> 4-Hydroxy-3-polyprenylbenzoate (R04985, EC 4.1.1.98). Catalysed by 4-hydroxy-3-polyprenylbenzoate decarboxylase: MYO_13040; flavin prenyltransferase: ubiX (MYO_11820).
- 2-Polyprenyl-6-methoxyphenol => 2-Methoxy-6-all-trans-polyprenyl-1,4-benzoquinol. 2-Polyprenyl-6-methoxyphenol + Oxygen <=> 2-Methoxy-6-all-trans-polyprenyl-1,4-benzoquinol + H2O (R12658, EC 1.14.13.-). Catalysed by 2-octaprenyl-6-methoxyphenol hydroxylase: ubiH (MYO_12760).
- 2-Methyl-6-solanyl-1,4-benzoquinol => Plastoquinol-9. S-Adenosyl-L-methionine + 2-Methyl-6-solanyl-1,4-benzoquinol <=> S-Adenosyl-L-homocysteine + Plastoquinol-9 (R10709, EC 2.1.1.295). Catalysed by MPBQ/MSBQ methyltransferase: MYO_119320.
- 3-(4-Hydroxyphenyl)pyruvate => Homogentisate. 3-(4-Hydroxyphenyl)pyruvate + Oxygen <=> Homogentisate + CO2 (R02521, EC 1.13.11.27). Catalysed by 4-hydroxyphenylpyruvate dioxygenase: ppd (MYO_126260).
- 2-Polyprenyl-6-methoxyphenol + Oxygen <=> 2-Polyprenyl-6-methoxy-1,4-benzoquinone + H2O (R08773, EC 1.14.13.-). Catalysed by 2-octaprenyl-6-methoxyphenol hydroxylase: ubiH.

Name of this pathway: Ubiquinone and other terpenoid-quinone biosynthesis - Synechocystis sp. PCC 6803
KEGG pathway syz00130
Class: Metabolism > Metabolism of cofactors and vitamins

Modules complete in this genome:
- Tocopherol/tocotorienol biosynthesis, homogentisate + phytyl/geranylgeranyl-PP => tocopherol/tocotorienol (M00112)
